L-histidine biosynthesis in Maribellus luteus

Class: Amino-acid biosynthesis. Proteins placed by automatic annotation (unreviewed entries).

Sub-pathway: L-histidine from 5-phospho-alpha-D-ribose 1-diphosphate
Step 1 of 9: ATP phosphoribosyltransferase (EC 2.4.2.17). Genes: hisG (D1614_02005, A0A399T6T5)
  1-(5-phospho-beta-D-ribosyl)-ATP + diphosphate = 5-phospho-alpha-D-ribose 1-diphosphate + ATP [RHEA:18473]
Step 3 of 9: phosphoribosyl-AMP cyclohydrolase (EC 3.5.4.19); phosphoribosyl-ATP diphosphatase (EC 3.6.1.31). Genes: hisI (D1614_04830, A0A399T808)
  1-(5-phospho-beta-D-ribosyl)-5'-AMP + H2O = 1-(5-phospho-beta-D-ribosyl)-5-[(5-phospho-beta-D-ribosylamino)methylideneamino]imidazole-4-carboxamide [RHEA:20049]
  1-(5-phospho-beta-D-ribosyl)-ATP + H2O = 1-(5-phospho-beta-D-ribosyl)-5'-AMP + diphosphate + H(+) [RHEA:22828]
Step 4 of 9: 1-(5-phosphoribosyl)-5-[(5-phosphoribosylamino)methylideneamino]imidazole-4-carboxamide isomerase (EC 5.3.1.16). Genes: hisA (D1614_04820, A0A399T7E8)
  1-(5-phospho-beta-D-ribosyl)-5-[(5-phospho-beta-D-ribosylamino)methylideneamino]imidazole-4-carboxamide = 5-[(5-phospho-1-deoxy-D-ribulos-1-ylimino)methylamino]-1-(5-phospho-beta-D-ribosyl)imidazole-4-carboxamide [RHEA:15469]
Step 5 of 9: imidazole glycerol-phosphate synthase (EC 4.3.2.10). Genes: hisF (D1614_04825, A0A399T5L7)
  5-[(5-phospho-1-deoxy-D-ribulos-1-ylimino)methylamino]-1-(5-phospho-beta-D-ribosyl)imidazole-4-carboxamide + L-glutamine = D-erythro-1-(imidazol-4-yl)glycerol 3-phosphate + 5-amino-1-(5-phospho-beta-D-ribosyl)imidazole-4-carboxamide + L-glutamate + H(+) [RHEA:24793]
Step 5 of 9: imidazole glycerol-phosphate synthase (EC 4.3.2.10); glutaminase (EC 3.5.1.2). Genes: hisH (D1614_01970, A0A399T7M6)
  5-[(5-phospho-1-deoxy-D-ribulos-1-ylimino)methylamino]-1-(5-phospho-beta-D-ribosyl)imidazole-4-carboxamide + L-glutamine = D-erythro-1-(imidazol-4-yl)glycerol 3-phosphate + 5-amino-1-(5-phospho-beta-D-ribosyl)imidazole-4-carboxamide + L-glutamate + H(+) [RHEA:24793]
  L-glutamine + H2O = L-glutamate + NH4(+) [RHEA:15889]
Step 6 of 9: imidazoleglycerol-phosphate dehydratase (EC 4.2.1.19); histidinol-phosphatase (EC 3.1.3.15). Genes: hisB (D1614_01985, A0A399T9J1)
  D-erythro-1-(imidazol-4-yl)glycerol 3-phosphate = 3-(imidazol-4-yl)-2-oxopropyl phosphate + H2O [RHEA:11040]
  L-histidinol phosphate + H2O = L-histidinol + phosphate [RHEA:14465]
Step 7 of 9: histidinol-phosphate transaminase (EC 2.6.1.9). Genes: hisC (D1614_01990, A0A399T995)
  L-histidinol phosphate + 2-oxoglutarate = 3-(imidazol-4-yl)-2-oxopropyl phosphate + L-glutamate [RHEA:23744]
Step 9 of 9: histidinol dehydrogenase (EC 1.1.1.23). Genes: hisD (D1614_01995, A0A399T7A4)
  L-histidinol + 2 NAD(+) + H2O = L-histidine + 2 NADH + 3 H(+) [RHEA:20641]
